A KEGG organism pathway
Organism: Mycobacterium antarcticum (Prokaryotes > Bacteria > Actinomycetota > Mycolicibacterium)
Genes are placed on KEGG's reference pathway by orthology. The organism may not use every step.
Only part of this genome's gene assignments is listed here.

## Reactions
  1-Hydroxymethylnaphthalene => 1-Naphthaldehyde. 1-Hydroxymethylnaphthalene + NAD+ <=> 1-Naphthaldehyde + NADH + H+ (R06917, EC 1.1.1.1). Catalysed by alcohol dehydrogenase, propanol-preferring: TUM20985_41170.
  (2-Naphthyl)methanol => 2-Naphthaldehyde. (2-Naphthyl)methanol + NAD+ <=> 2-Naphthaldehyde + NADH + H+ (R06927, EC 1.1.1.1). Catalysed by alcohol dehydrogenase, propanol-preferring: TUM20985_41170.

Name of this pathway: Naphthalene degradation - Mycobacterium antarcticum
KEGG pathway myq00626
Class: Metabolism > Xenobiotics biodegradation and metabolism
